A KEGG organism pathway
Organism: Luteipulveratus mongoliensis (Prokaryotes > Bacteria > Actinomycetota > Luteipulveratus)
The steps and any description are KEGG's general ones. This genome's genes are matched to them by orthology.

Reactions
* 2,5-Dichloro-carboxymethylenebut-2-en-4-olide => 2,5-Dichloro-4-oxohex-2-enedioate. 2,5-Dichloro-carboxymethylenebut-2-en-4-olide + H2O <=> 2,5-Dichloro-4-oxohex-2-enedioate (R06835, EC 3.1.1.45). Catalysed by carboxymethylenebutenolidase: VV02_21825.
* Chloroacetic acid => Glycolate. Chloroacetic acid + H2O <=> Glycolate + Hydrochloric acid (R05287, EC 3.8.1.2). Catalysed by 2-haloacid dehalogenase: VV02_14065.
* cis-2-Chloro-4-carboxymethylenebut-2-en-1,4-olide => 2-Chloromaleylacetate. cis-2-Chloro-4-carboxymethylenebut-2-en-1,4-olide + H2O <=> 2-Chloromaleylacetate (R05511, EC 3.1.1.45). Catalysed by carboxymethylenebutenolidase: VV02_21825.
* trans-4-Carboxymethylenebut-2-en-4-olide => 2-Maleylacetate. trans-4-Carboxymethylenebut-2-en-4-olide + H2O <=> 2-Maleylacetate (R06838, EC 3.1.1.45). Catalysed by carboxymethylenebutenolidase: VV02_21825.
* cis-4-Carboxymethylenebut-2-en-4-olide => 2-Maleylacetate. cis-4-Carboxymethylenebut-2-en-4-olide + H2O <=> 2-Maleylacetate (R03893, EC 3.1.1.45). Catalysed by carboxymethylenebutenolidase: VV02_21825.
* Protoanemonin => cis-Acetylacrylate. Protoanemonin + H2O <=> cis-Acetylacrylate (R05510, EC 3.1.1.45). Catalysed by carboxymethylenebutenolidase: VV02_21825.
* 2,3,5-Trichlorodienelactone => 2,3,5-Trichloromaleylacetate. 2,3,5-Trichlorodienelactone + H2O <=> 2,3,5-Trichloromaleylacetate (R09136, EC 3.1.1.45). Catalysed by carboxymethylenebutenolidase: VV02_21825.

This pathway is Chlorocyclohexane and chlorobenzene degradation - Luteipulveratus mongoliensis.
KEGG pathway lmoi00361
Class: Metabolism > Xenobiotics biodegradation and metabolism
